Organism: Candidatus Methylospira mobilis Shm1, genome GCF_009498235.1 (Gammaproteobacteria); 11 of 18 orthologous groups of one pathway present.

- Glk, Glucokinase (COG0837; EC 2.7.1.2): F6R98_RS11135 (WP_228124836.1, 338 aa)
- Pgi, Glucose-6-phosphate isomerase (COG0166; EC 5.3.1.9): F6R98_RS05375 (WP_153248107.1, 527 aa), F6R98_RS19135 (WP_153250431.1, 546 aa)
- PfkA, 6-phosphofructokinase, ATP- or PPi-dependent (COG0205; EC 2.7.1.11;EC 2.7.1.90): F6R98_RS02850 (WP_153247677.1, 419 aa)
- RbsK, 6-phosphofructokinase, ribokinase family (COG0524; EC 2.7.1.11): F6R98_RS20265 (WP_153250625.1, 310 aa)
- Fba, Fructose bisphosphate aldolase, class II (COG0191; EC 4.1.2.13): F6R98_RS00290 (WP_153247217.1, 354 aa)
- TpiA, Triosephosphate isomerase (COG0149; EC 5.3.1.1): F6R98_RS08380 (WP_153248628.1, 251 aa)
- GapA, Glyceraldehyde-3-phosphate dehydrogenase (COG0057; EC 1.2.1.12): F6R98_RS18395 (WP_153250312.1, 336 aa)
- Pgk, 3-phosphoglycerate kinase (COG0126; EC 2.7.2.3): F6R98_RS11405 (WP_153249128.1, 393 aa)
- GpmI, Phosphoglycerate mutase, BPG-independent (COG0696; EC 5.4.2.12): F6R98_RS12175 (WP_153251044.1, 550 aa)
- Eno, Enolase (COG0148; EC 4.2.1.11): F6R98_RS16595 (WP_153250009.1, 427 aa)
- PykF, Pyruvate kinase (COG0469; EC 2.7.1.40): F6R98_RS18390 (WP_153250311.1, 496 aa)
Not found in this genome: Hxk (COG5026), OxdD (COG2140), Pfk2 (COG4809), Fba1 (COG3588), FbaB (COG1830), GpmA (COG0588), ApgM (COG3635)

Pathway or system: Glycolysis.
